Pectin degradation in Puccinia striiformis

Class: Glycan metabolism. Proteins placed by automatic annotation (unreviewed entries).

Sub-pathway: 2-dehydro-3-deoxy-D-gluconate from pectin
Step 1 of 5: pectinesterase (EC 3.1.1.11). Genes: PSTT_08378 (A0A2S4VCM9), PSTT_07993 (A0A2S4VE68), PSHT_08386 (A0A2S4VPM7)
  [(1->4)-alpha-D-galacturonosyl methyl ester](n) + n H2O = [(1->4)-alpha-D-galacturonosyl](n) + n methanol + n H(+) [RHEA:22380]

Not placed at a step:
Other members. Genes: PSHT_07005 (A0A2S4W1X9), PSTT_00276 (A0A2S4W7D6), PSHT_05684 (A0A2S4WA07)
